Pathway: Lipoic acid metabolism - Cardinium endosymbiont cEper1 of Encarsia pergandiella
KEGG pathway che00785
Organism: Cardinium endosymbiont cEper1 of Encarsia pergandiella (Prokaryotes > Bacteria > Bacteroidota > Cardinium)
The steps and any description are KEGG's general ones. This genome's genes are matched to them by orthology.
Class: Metabolism > Metabolism of cofactors and vitamins

Pyruvate oxidation, pyruvate => acetyl-CoA (module M00307, complete in this genome)
Step 1: Pyruvate + Thiamin diphosphate => 2-(alpha-Hydroxyethyl)thiamine diphosphate. Pyruvate + Thiamin diphosphate <=> 2-(alpha-Hydroxyethyl)thiamine diphosphate + CO2 (R00014, EC 1.2.4.1). Catalysed by pyruvate dehydrogenase E1 component subunit alpha: pdhA (CAHE_0453); pyruvate dehydrogenase E1 component subunit beta: pdhB (CAHE_0063).
Step 2: 2-(alpha-Hydroxyethyl)thiamine diphosphate + Enzyme N6-(lipoyl)lysine <=> [Dihydrolipoyllysine-residue acetyltransferase] S-acetyldihydrolipoyllysine + Thiamin diphosphate (R03270, EC 1.2.4.1). Catalysed by pyruvate dehydrogenase E1 component subunit alpha: pdhA; pyruvate dehydrogenase E1 component subunit beta: pdhB.
Step 3: [Dihydrolipoyllysine-residue acetyltransferase] S-acetyldihydrolipoyllysine => Acetyl-CoA + Enzyme N6-(dihydrolipoyl)lysine. Acetyl-CoA + Enzyme N6-(dihydrolipoyl)lysine <=> CoA + [Dihydrolipoyllysine-residue acetyltransferase] S-acetyldihydrolipoyllysine (R02569, EC 2.3.1.12). Catalysed by pyruvate dehydrogenase E2 component (dihydrolipoyllysine-residue acetyltransferase): pdhC (CAHE_0047).
* Alternative to steps 1-3: Pyruvate => Acetyl-CoA. Pyruvate + CoA + NAD+ <=> Acetyl-CoA + CO2 + NADH + H+ (R00209, EC 1.2.1.104). Catalysed by pyruvate dehydrogenase E1 component subunit alpha: pdhA; pyruvate dehydrogenase E1 component subunit beta: pdhB; dihydrolipoyl dehydrogenase: lpdA (CAHE_0581); pyruvate dehydrogenase E2 component (dihydrolipoyllysine-residue acetyltransferase): pdhC.
Step 4: Enzyme N6-(dihydrolipoyl)lysine <=> Enzyme N6-(lipoyl)lysine. Enzyme N6-(dihydrolipoyl)lysine + NAD+ <=> Enzyme N6-(lipoyl)lysine + NADH + H+ (R07618, EC 1.8.1.4). Catalysed by dihydrolipoyl dehydrogenase: lpdA.

Lipoic acid biosynthesis, plants and bacteria, octanoyl-ACP => dihydrolipoyl-E2/H (module M00881, complete in this genome)
Step 1: Octanoyl-[acp] => [Lipoyl-carrier protein E2]-N6-octanoyl-L-lysine. Octanoyl-[acp] + Lipoyl-carrier protein E2 <=> [Lipoyl-carrier protein E2]-N6-octanoyl-L-lysine + Acyl-carrier protein (R12427, EC 2.3.1.181). Catalysed by lipoyl(octanoyl) transferase: lipB (CAHE_0318).
Step 2: [Lipoyl-carrier protein E2]-N6-octanoyl-L-lysine => Enzyme N6-(dihydrolipoyl)lysine. [Lipoyl-carrier protein E2]-N6-octanoyl-L-lysine + [Fe-S] cluster scaffold protein carrying a [4Fe-4S]2+ cluster + 2 S-Adenosyl-L-methionine + 2 Reduced [2Fe-2S] ferredoxin + 8 H+ <=> Enzyme N6-(dihydrolipoyl)lysine + [Fe-S] cluster scaffold protein + 2 Hydrogen sulfide + 4 Fe2+ + 2 L-Methionine + 2 5'-Deoxyadenosine + 2 Oxidized [2Fe-2S] ferredoxin (R12423, EC 2.8.1.8). Catalysed by lipoyl synthase: lipA (CAHE_0742).
Step 3: From the substrate of step 1: Octanoyl-[acp] => [Glycine cleavage system H]-N6-octanoyl-L-lysine. Octanoyl-[acp] + Glycine cleavage system H <=> [Glycine cleavage system H]-N6-octanoyl-L-lysine + Acyl-carrier protein (R12428, EC 2.3.1.181). Catalysed by lipoyl(octanoyl) transferase: lipB.
Step 4: [Glycine cleavage system H]-N6-octanoyl-L-lysine => Dihydrolipoylprotein. [Glycine cleavage system H]-N6-octanoyl-L-lysine + [Fe-S] cluster scaffold protein carrying a [4Fe-4S]2+ cluster + 2 S-Adenosyl-L-methionine + 2 Reduced [2Fe-2S] ferredoxin + 8 H+ <=> Dihydrolipoylprotein + [Fe-S] cluster scaffold protein + 2 Hydrogen sulfide + 4 Fe2+ + 2 L-Methionine + 2 5'-Deoxyadenosine + 2 Oxidized [2Fe-2S] ferredoxin (R12424, EC 2.8.1.8). Catalysed by lipoyl synthase: lipA.

Further reactions
* Dihydrolipoylprotein <=> Lipoylprotein. Dihydrolipoylprotein + NAD+ <=> Lipoylprotein + NADH + H+ (R03815, EC 1.8.1.4). Catalysed by dihydrolipoyl dehydrogenase: lpdA.
* [Dihydrolipoyllysine-residue succinyltransferase] S-glutaryldihydrolipoyllysine => Enzyme N6-(dihydrolipoyl)lysine + Glutaryl-CoA. Glutaryl-CoA + Enzyme N6-(dihydrolipoyl)lysine <=> CoA + [Dihydrolipoyllysine-residue succinyltransferase] S-glutaryldihydrolipoyllysine (R02571, EC 2.3.1.61). Catalysed by 2-oxoglutarate dehydrogenase E2 component (dihydrolipoamide succinyltransferase): bfmBB (CAHE_0169).
* [Dihydrolipoyllysine-residue succinyltransferase] S-succinyldihydrolipoyllysine => Succinyl-CoA + Enzyme N6-(dihydrolipoyl)lysine. Succinyl-CoA + Enzyme N6-(dihydrolipoyl)lysine <=> CoA + [Dihydrolipoyllysine-residue succinyltransferase] S-succinyldihydrolipoyllysine (R02570, EC 2.3.1.61). Catalysed by 2-oxoglutarate dehydrogenase E2 component (dihydrolipoamide succinyltransferase): bfmBB.

Modules complete in this genome
* Pyruvate oxidation, pyruvate => acetyl-CoA (M00307)
* Lipoic acid biosynthesis, plants and bacteria, octanoyl-ACP => dihydrolipoyl-E2/H (M00881)
